Chromatin organisation > post-translational histone modification > histone arginine methylation > TDRD3-TOP3B methyl-arginine reader complex > topoisomerase component TOP3b
Petunia axillaris, MapMan bin assignment (PLAZA 5.0)

Identifier: 12.3.4.3.2
Parent bin: Chromatin organisation > post-translational histone modification > histone arginine methylation > TDRD3-TOP3B methyl-arginine reader complex

Genes assigned to this bin (1):
- Peaxi162Scf00286g00722
